Organism: Lepidopterella palustris CBS 459.81. Proteins placed by automatic annotation (unreviewed entries).

Sub-pathway: (S)-dihydroorotate from bicarbonate
Step 2 of 3: aspartate carbamoyltransferase (EC 2.1.3.2); carbamoyl-phosphate synthase (glutamine-hydrolyzing) (EC 6.3.5.5); carbamoyl-phosphate synthase (ammonia) (EC 6.3.4.16); glutaminase (EC 3.5.1.2). Genes: K432DRAFT_427033 (A0A8E2JE78)
  carbamoyl phosphate + L-aspartate = N-carbamoyl-L-aspartate + phosphate + H(+) [RHEA:20013]
  hydrogencarbonate + L-glutamine + 2 ATP + H2O = carbamoyl phosphate + L-glutamate + 2 ADP + phosphate + 2 H(+) [RHEA:18633]
  hydrogencarbonate + NH4(+) + 2 ATP = carbamoyl phosphate + 2 ADP + phosphate + 2 H(+) [RHEA:18029]
  L-glutamine + H2O = L-glutamate + NH4(+) [RHEA:15889]

Sub-pathway: orotate from (S)-dihydroorotate (quinone route)
Step 1 of 1: dihydroorotate dehydrogenase (quinone) (EC 1.3.5.2). Genes: K432DRAFT_419861 (A0A8E2JAF5)
  (S)-dihydroorotate + a quinone = orotate + a quinol [RHEA:30187]

Sub-pathway: UMP from orotate
Step 1 of 2: orotate phosphoribosyltransferase (EC 2.4.2.10). Genes: K432DRAFT_386282 (A0A8E2JAJ9)
  orotidine 5'-phosphate + diphosphate = orotate + 5-phospho-alpha-D-ribose 1-diphosphate [RHEA:10380]
Step 2 of 2: orotidine-5'-phosphate decarboxylase (EC 4.1.1.23). Genes: K432DRAFT_386084 (A0A8E2E1I2)
  orotidine 5'-phosphate + H(+) = UMP + CO2 [RHEA:11596]

Not placed at a step:
Member: dihydroorotate oxidase (fumarate) (EC 1.3.98.1). Genes: K432DRAFT_379859 (A0A8E2EFQ2)
  (S)-dihydroorotate + fumarate = orotate + succinate [RHEA:30059]
Other members. Genes: K432DRAFT_455590 (A0A8E2E959), K432DRAFT_324538 (A0A8E2JHK7)

Pathway: UMP biosynthesis via de novo pathway (pyrimidine metabolism) in Lepidopterella palustris CBS 459.81.
